A KEGG organism pathway
Organism: Caulifigura coniformis (Prokaryotes > Bacteria > Planctomycetota > Caulifigura)
The steps and any description are KEGG's general ones. This genome's genes are matched to them by orthology.
Only part of this genome's gene assignments is listed here.

[Reaction sequence 1]
Step 1: beta-D-Glucose 6-phosphate => D-Glucono-1,5-lactone 6-phosphate. beta-D-Glucose 6-phosphate + NADP+ <=> D-Glucono-1,5-lactone 6-phosphate + NADPH + H+ (R02736, EC 1.1.1.363, 1.1.1.49). Catalysed by glucose-6-phosphate 1-dehydrogenase: zwf (Pan44_05160). Alternatively: beta-D-Glucose 6-phosphate + NAD+ <=> D-Glucono-1,5-lactone 6-phosphate + NADH + H+ (R10907, EC 1.1.1.363). Catalysed by glucose-6-phosphate 1-dehydrogenase: zwf.
Step 2: D-Glucono-1,5-lactone 6-phosphate => 6-Phospho-D-gluconate. D-Glucono-1,5-lactone 6-phosphate + H2O <=> 6-Phospho-D-gluconate (R02035, EC 3.1.1.31). Catalysed by 6-phosphogluconolactonase: pgl_1 (Pan44_07280), pgl_2 (Pan44_36760), pgl_3 (Pan44_52300).
Step 3: 6-Phospho-D-gluconate => D-Ribulose 5-phosphate. 6-Phospho-D-gluconate + NADP+ <=> D-Ribulose 5-phosphate + CO2 + NADPH + H+ (R01528, EC 1.1.1.44). Catalysed by 6-phosphogluconate dehydrogenase: gndA (Pan44_17190). Alternatively: 6-Phospho-D-gluconate + NAD+ <=> D-Ribulose 5-phosphate + CO2 + NADH + H+ (R10221, EC 1.1.1.343). Catalysed by 6-phosphogluconate dehydrogenase: gndA.
Step 4: D-Ribulose 5-phosphate <=> D-Xylulose 5-phosphate (R01529, EC 5.1.3.1). Catalysed by ribulose-phosphate 3-epimerase: rpe (Pan44_00850).
Step 5: From the product of step 3: D-Ribulose 5-phosphate <=> D-Ribose 5-phosphate. D-Ribose 5-phosphate <=> D-Ribulose 5-phosphate (R01056, EC 5.3.1.6). Catalysed by ribose 5-phosphate isomerase B: rpiB_1 (Pan44_14520), rpiB_2 (Pan44_40270).
Step 6: D-Ribose 5-phosphate + D-Xylulose 5-phosphate <=> Sedoheptulose 7-phosphate + D-Glyceraldehyde 3-phosphate. Sedoheptulose 7-phosphate + D-Glyceraldehyde 3-phosphate <=> D-Ribose 5-phosphate + D-Xylulose 5-phosphate (R01641, EC 2.2.1.1). Catalysed by transketolase: tkt (Pan44_08670), dxs_2 (Pan44_54160).
Step 7: Sedoheptulose 7-phosphate + D-Glyceraldehyde 3-phosphate <=> D-Erythrose 4-phosphate + D-Fructose 6-phosphate (R08575, EC 2.2.1.2). Catalysed by transaldolase: tal (Pan44_01850).
Step 8: D-Erythrose 4-phosphate + D-Xylulose 5-phosphate <=> D-Fructose 6-phosphate + D-Glyceraldehyde 3-phosphate. D-Fructose 6-phosphate + D-Glyceraldehyde 3-phosphate <=> D-Erythrose 4-phosphate + D-Xylulose 5-phosphate (R01067, EC 2.2.1.1). Catalysed by transketolase: tkt, dxs_2.
Step 9: D-Fructose 6-phosphate <=> alpha-D-Glucose 6-phosphate. alpha-D-Glucose 6-phosphate <=> D-Fructose 6-phosphate (R13199, EC 5.3.1.9). Catalysed by glucose-6-phosphate isomerase: pgiB (Pan44_40850).
Step 10: alpha-D-Glucose 6-phosphate <=> beta-D-Glucose 6-phosphate (R02739, EC 5.3.1.9). Catalysed by glucose-6-phosphate isomerase: pgiB.

[Reaction sequence 2 (genes listed for only part of it)]
Step 1: D-Ribulose 5-phosphate + Formaldehyde <=> D-arabino-Hex-3-ulose 6-phosphate. Reaction R05338.
Step 2: D-arabino-Hex-3-ulose 6-phosphate <=> D-Fructose 6-phosphate. Reaction R05339.
Step 3: D-Fructose 6-phosphate => D-Fructose 1,6-bisphosphate. ATP + D-Fructose 6-phosphate <=> ADP + D-Fructose 1,6-bisphosphate (R00756, EC 2.7.1.11). Catalysed by ATP-dependent phosphofructokinase / diphosphate-dependent phosphofructokinase: pfp_1 (Pan44_22120), pfkA1 (Pan44_30670), pfp_2 (Pan44_38010).
Step 4: D-Fructose 1,6-bisphosphate <=> D-Glyceraldehyde 3-phosphate. D-Fructose 1,6-bisphosphate <=> Glycerone phosphate + D-Glyceraldehyde 3-phosphate (R01068, EC 4.1.2.13). Catalysed by fructose-bisphosphate aldolase, class II: fda (Pan44_41370).

[Further reactions]
- 2-Dehydro-3-deoxy-6-phospho-D-gluconate <=> D-Glyceraldehyde 3-phosphate + Pyruvate (R05605, EC 4.1.2.14). Catalysed by 2-dehydro-3-deoxyphosphogluconate aldolase / (4S)-4-hydroxy-2-oxoglutarate aldolase: kdgA (Pan44_53920).
- D-Ribose 5-phosphate <=> 5-Phospho-alpha-D-ribose 1-diphosphate. ATP + D-Ribose 5-phosphate <=> AMP + 5-Phospho-alpha-D-ribose 1-diphosphate (R01049, EC 2.7.6.1). Catalysed by ribose-phosphate pyrophosphokinase: prs_1 (Pan44_13190), prs_2 (Pan44_47970).
- D-Xylulose 5-phosphate => D-Glyceraldehyde 3-phosphate. D-Xylulose 5-phosphate + Orthophosphate <=> Acetyl phosphate + D-Glyceraldehyde 3-phosphate + H2O (R01621, EC 4.1.2.9). Catalysed by xylulose-5-phosphate/fructose-6-phosphate phosphoketolase: xpkA (Pan44_51180).
- D-Fructose 6-phosphate <=> D-Fructose 1,6-bisphosphate. Diphosphate + D-Fructose 6-phosphate <=> Orthophosphate + D-Fructose 1,6-bisphosphate (R00764, EC 2.7.1.90). Catalysed by ATP-dependent phosphofructokinase / diphosphate-dependent phosphofructokinase: pfp_1, pfkA1, pfp_2.
- alpha-D-Glucose 6-phosphate <=> beta-D-Fructose 6-phosphate (R02740, EC 5.3.1.9). Catalysed by glucose-6-phosphate isomerase: pgiB.
- D-Glycerate => 2-Phospho-D-glycerate. D-Glycerate + ATP <=> 2-Phospho-D-glycerate + ADP (R08572, EC 2.7.1.165). Catalysed by glycerate 2-kinase: ttuD (Pan44_05350).
- D-Glucono-1,5-lactone => D-Gluconic acid. D-Glucono-1,5-lactone + H2O <=> D-Gluconic acid (R01519, EC 3.1.1.17). Catalysed by gluconolactonase: gnl_2 (Pan44_30020), gnl_4 (Pan44_50000).
- beta-D-Glucose <=> D-Glucono-1,5-lactone. beta-D-Glucose + NAD+ <=> D-Glucono-1,5-lactone + NADH + H+ (R01520, EC 1.1.1.47). Catalysed by glucose 1-dehydrogenase: gdhI (Pan44_33940).
- beta-D-Glucose <=> D-Glucono-1,5-lactone. beta-D-Glucose + NADP+ <=> D-Glucono-1,5-lactone + NADPH + H+ (R01521, EC 1.1.1.47). Catalysed by glucose 1-dehydrogenase: gdhI.
- 2-Deoxy-D-ribose 5-phosphate <=> D-Glyceraldehyde 3-phosphate. 2-Deoxy-D-ribose 5-phosphate <=> D-Glyceraldehyde 3-phosphate + Acetaldehyde (R01066, EC 4.1.2.4). Catalysed by deoxyribose-phosphate aldolase: deoC2 (Pan44_06780).

[Other genes on the map]
- Pan44_00290: Alcohol dehydrogenase [K22969; EC 1.1.1.47]

Name of this pathway: Pentose phosphate pathway - Caulifigura coniformis
KEGG pathway ccos00030
Class: Metabolism > Carbohydrate metabolism

[Modules complete in this genome]
- Pentose phosphate pathway (Pentose phosphate cycle) (M00004)
- PRPP biosynthesis, ribose-5P => PRPP (M00005)
- Pentose phosphate pathway, oxidative phase, glucose-6P => ribulose-5P (M00006)
- Pentose phosphate pathway, non-oxidative phase, fructose-6P => ribose-5P (M00007)
